L-isoleucine biosynthesis in Microcella frigidaquae

Class: Amino-acid biosynthesis. Proteins placed by automatic annotation (unreviewed entries).

Sub-pathway: L-isoleucine from 2-oxobutanoate
Step 1 of 4: acetolactate synthase (EC 2.2.1.6). Genes: BJ959_002092 (A0A840XJZ7), BJ959_002093 (A0A840XP55)
  2 pyruvate + H(+) = (2S)-2-acetolactate + CO2 [RHEA:25249]
Step 2 of 4: ketol-acid reductoisomerase (NADP(+)) (EC 1.1.1.86); ketol-acid reductoisomerase [NAD(P)(+)] (EC 1.1.1.383). Genes: ilvC (BJ959_002094, A0A840XPW3)
  (2R)-2,3-dihydroxy-3-methylbutanoate + NADP(+) = (2S)-2-acetolactate + NADPH + H(+) [RHEA:22068]
  (2R,3R)-2,3-dihydroxy-3-methylpentanoate + NADP(+) = (S)-2-ethyl-2-hydroxy-3-oxobutanoate + NADPH + H(+) [RHEA:13493]
Step 3 of 4: dihydroxy-acid dehydratase (EC 4.2.1.9). Genes: ilvD (BJ959_002091, A0A840XC36)
  (2R,3R)-2,3-dihydroxy-3-methylpentanoate = (S)-3-methyl-2-oxopentanoate + H2O [RHEA:27694]
  (2R)-2,3-dihydroxy-3-methylbutanoate = 3-methyl-2-oxobutanoate + H2O [RHEA:24809]
Step 4 of 4: branched-chain-amino-acid transaminase (EC 2.6.1.42). Genes: BJ959_002100 (A0A840XBT6)
  L-leucine + 2-oxoglutarate = 4-methyl-2-oxopentanoate + L-glutamate [RHEA:18321]
  L-valine + 2-oxoglutarate = 3-methyl-2-oxobutanoate + L-glutamate [RHEA:24813]
  L-isoleucine + 2-oxoglutarate = (S)-3-methyl-2-oxopentanoate + L-glutamate [RHEA:24801]

Not placed at a step:
Other members. Genes: BJ959_000948 (A0A840XG16)
